Pathway: Flagellar assembly - Roseateles amylovorans
KEGG pathway roi02040
Organism: Roseateles amylovorans (Prokaryotes > Bacteria > Betaproteobacteria > Roseateles)
Derived from the reference map by orthology, which does not show that the pathway is active here.
Only part of this genome's gene assignments is listed here.
Class: Cellular Processes > Cell motility

[Genes]
flgB (N4261_08160): flagellar basal-body rod protein FlgB [K02387]
flgB (N4261_17880): flagellar basal-body rod protein FlgB [K02387]
flgC (N4261_08155): flagellar basal-body rod protein FlgC [K02388]
flgC (N4261_17875): flagellar basal-body rod protein FlgC [K02388]
flgF (N4261_08140): flagellar basal-body rod protein FlgF [K02391]
flgF (N4261_17860): flagellar basal-body rod protein FlgF [K02391]
flgG (N4261_08135): flagellar basal-body rod protein FlgG [K02392]
flgG (N4261_17855): flagellar basal-body rod protein FlgG [K02392]
flgJ (N4261_08120): peptidoglycan hydrolase FlgJ [K02395]
flgK (N4261_08115): flagellar hook-associated protein 1 [K02396]
flgK (N4261_17835): flagellar hook-associated protein 1 [K02396]
flgL (N4261_08110): flagellar hook-associated protein 3 FlgL [K02397]
flgL (N4261_17830): flagellar hook-associated protein 3 FlgL [K02397]
flgM (N4261_08170): negative regulator of flagellin synthesis FlgM [K02398]
flgM (N4261_17900): negative regulator of flagellin synthesis FlgM [K02398]
N4261_17895: flagellar protein FlgN [K02399]
flhC (N4261_07900): flagellar transcriptional activator FlhC [K02402]
flhC (N4261_07915): flagellar transcriptional activator FlhC [K02402]
flhD (N4261_07895): flagellar transcriptional activator FlhD [K02403]
flhD (N4261_07910): flagellar transcriptional activator FlhD [K02403]
fliD (N4261_07870): flagellar hook-associated protein 2 [K02407]
fliD (N4261_17940): flagellar hook-associated protein 2 [K02407]
fliF (N4261_07820): flagellar M-ring protein FliF [K02409]
fliF (N4261_17965): flagellar M-ring protein FliF [K02409]
fliG (N4261_07815): flagellar motor switch protein FliG [K02410]
fliG (N4261_17960): flagellar motor switch protein FliG [K02410]
fliI (N4261_07805): flagellar protein export ATPase FliI [K02412; EC 7.4.2.8]
fliI (N4261_17950): flagellar protein export ATPase FliI [K02412; EC 7.4.2.8]
fliJ (N4261_07800): flagellar protein FliJ [K02413]
fliP (N4261_07770): flagellar biosynthesis protein FliP [K02419]
fliP (N4261_17985): flagellar biosynthesis protein FliP [K02419]
fliQ (N4261_07765): flagellar biosynthesis protein FliQ [K02420]
fliQ (N4261_17990): flagellar biosynthesis protein FliQ [K02420]
fliS (N4261_07865): flagellar secretion chaperone FliS [K02422]
fliS (N4261_17935): flagellar secretion chaperone FliS [K02422]
motA (N4261_07925): chemotaxis protein MotA [K02556]
motA (N4261_17910): chemotaxis protein MotA [K02556]
rpoD (N4261_18590): RNA polymerase primary sigma factor [K03086]
N4261_24835: RNA polymerase factor sigma-54 [K03092]
